UDP-D-apiose biosynthesis

Organism: Dioscorea rotundata
Source: Plant Reactome R-DRO-5654894; GO: UDP-D-apiose biosynthetic process (GO:0033352)

Inferred computationally, by protein orthology, from the curated rice pathway; names of forms and residue numbers follow that pathway's proteins.

Part of: Carbohydrate metabolism

Steps:

(1) UDP-?-D-glucuronate [cytosol]->UDP-alpha-D-apiose [cytosol]
Equation: UDP-?-D-glucuronate + H+ => UDP-alpha-D-apiose + CO2
Takes place in: cytosol
Enzyme or catalyst: LOC120270511, catalytic activity
Where:
  UDP-?-D-glucuronate = UDP-alpha-D-glucuronate(3-)

Members (1): LOC120270511